A KEGG organism pathway
Organism: Christiangramia sp. OXR-203 (Prokaryotes > Bacteria > Bacteroidota > Christiangramia)
Projected from a reference pathway through KEGG orthologs, so not all of it need apply to this organism.
Only part of this genome's gene assignments is listed here.

## Reactions
  UDP-alpha-D-galactose <=> UDP-glucose. UDP-glucose <=> UDP-alpha-D-galactose (R00291, EC 5.1.3.2). Catalysed by UDP-glucose 4-epimerase: galE (T8I65_08485).

The pathway described above: Galactose metabolism - Christiangramia sp. OXR-203
KEGG pathway chrn00052
Class: Metabolism > Carbohydrate metabolism
